A KEGG organism pathway
Organism: Archaeon GW2011_AR20 (Prokaryotes > Archaea > unclassified Archaea)
The steps and any description are KEGG's general ones. This genome's genes are matched to them by orthology.
Only part of this genome's gene assignments is listed here.

Reactions:
- L-Tyrosine => L-Tyrosyl-tRNA(Tyr). ATP + L-Tyrosine + tRNA(Tyr) <=> AMP + Diphosphate + L-Tyrosyl-tRNA(Tyr) (R02918, EC 6.1.1.1). Catalysed by tyrosyl-tRNA synthetase: QT11_C0001G0231.
- L-Alanine => L-Alanyl-tRNA. ATP + L-Alanine + tRNA(Ala) <=> AMP + Diphosphate + L-Alanyl-tRNA (R03038, EC 6.1.1.7). Catalysed by alanyl-tRNA synthetase: QT11_C0001G0038.
- L-Arginine => L-Arginyl-tRNA(Arg). ATP + L-Arginine + tRNA(Arg) <=> AMP + Diphosphate + L-Arginyl-tRNA(Arg) (R03646, EC 6.1.1.19). Catalysed by arginyl-tRNA synthetase: QT11_C0001G0730.
- L-Aspartate => L-Aspartyl-tRNA(Asn). ATP + L-Aspartate + tRNA(Asn) <=> AMP + Diphosphate + L-Aspartyl-tRNA(Asn) (R03647, EC 6.1.1.23). Catalysed by nondiscriminating aspartyl-tRNA synthetase: QT11_C0001G1016.
- L-Asparagine => L-Asparaginyl-tRNA(Asn). ATP + L-Asparagine + tRNA(Asn) <=> AMP + Diphosphate + L-Asparaginyl-tRNA(Asn) (R03648, EC 6.1.1.22). Catalysed by asparaginyl-tRNA synthetase: QT11_C0001G1009.
- L-Cysteine => L-Cysteinyl-tRNA(Cys). ATP + L-Cysteine + tRNA(Cys) <=> AMP + Diphosphate + L-Cysteinyl-tRNA(Cys) (R03650, EC 6.1.1.16). Catalysed by cysteinyl-tRNA synthetase: QT11_C0001G0444.
- Glutaminyl-tRNA => L-Glutamyl-tRNA(Gln). Glutaminyl-tRNA + L-Glutamate + Orthophosphate + ADP <=> L-Glutamyl-tRNA(Gln) + L-Glutamine + ATP + H2O (R03905, EC 6.3.5.7). Catalysed by glutamyl-tRNA(Gln) amidotransferase subunit E: QT11_C0001G1033; glutamyl-tRNA(Gln) amidotransferase subunit D: QT11_C0001G1036.
- Glycine => Glycyl-tRNA(Gly). ATP + Glycine + tRNA(Gly) <=> AMP + Diphosphate + Glycyl-tRNA(Gly) (R03654, EC 6.1.1.14). Catalysed by glycyl-tRNA synthetase: QT11_C0001G0165.
- L-Histidine => L-Histidyl-tRNA(His). ATP + L-Histidine + tRNA(His) <=> AMP + Diphosphate + L-Histidyl-tRNA(His) (R03655, EC 6.1.1.21). Catalysed by histidyl-tRNA synthetase: QT11_C0001G0807.
- L-Isoleucine => L-Isoleucyl-tRNA(Ile). ATP + L-Isoleucine + tRNA(Ile) <=> AMP + Diphosphate + L-Isoleucyl-tRNA(Ile) (R03656, EC 6.1.1.5). Catalysed by isoleucyl-tRNA synthetase: QT11_C0001G0353.
- L-Leucine => L-Leucyl-tRNA. ATP + L-Leucine + tRNA(Leu) <=> AMP + Diphosphate + L-Leucyl-tRNA (R03657, EC 6.1.1.4). Catalysed by leucyl-tRNA synthetase: QT11_C0001G0034.
- L-Lysine => L-Lysyl-tRNA. ATP + L-Lysine + tRNA(Lys) <=> AMP + Diphosphate + L-Lysyl-tRNA (R03658, EC 6.1.1.6). Catalysed by lysyl-tRNA synthetase, class II: QT11_C0001G0430.
- L-Methionine => L-Methionyl-tRNA. ATP + L-Methionine + tRNA(Met) <=> AMP + Diphosphate + L-Methionyl-tRNA (R03659, EC 6.1.1.10). Catalysed by methionyl-tRNA synthetase: QT11_C0001G0375.
- L-Phenylalanine => L-Phenylalanyl-tRNA(Phe). ATP + L-Phenylalanine + tRNA(Phe) <=> AMP + Diphosphate + L-Phenylalanyl-tRNA(Phe) (R03660, EC 6.1.1.20). Catalysed by phenylalanyl-tRNA synthetase alpha chain: QT11_C0001G0785; phenylalanyl-tRNA synthetase beta chain: QT11_C0001G0784.
- L-Proline => L-Prolyl-tRNA(Pro). ATP + L-Proline + tRNA(Pro) <=> AMP + Diphosphate + L-Prolyl-tRNA(Pro) (R03661, EC 6.1.1.15). Catalysed by prolyl-tRNA synthetase: QT11_C0001G0057.
- L-Serine => L-Seryl-tRNA(Ser). ATP + L-Serine + tRNA(Ser) <=> AMP + Diphosphate + L-Seryl-tRNA(Ser) (R03662, EC 6.1.1.11). Catalysed by seryl-tRNA synthetase: QT11_C0001G0324.
- L-Threonine => L-Threonyl-tRNA(Thr). ATP + L-Threonine + tRNA(Thr) <=> AMP + Diphosphate + L-Threonyl-tRNA(Thr) (R03663, EC 6.1.1.3). Catalysed by threonyl-tRNA synthetase: QT11_C0001G0099.
- L-Tryptophan => L-Tryptophanyl-tRNA(Trp). ATP + L-Tryptophan + tRNA(Trp) <=> AMP + Diphosphate + L-Tryptophanyl-tRNA(Trp) (R03664, EC 6.1.1.2). Catalysed by tryptophanyl-tRNA synthetase: QT11_C0001G0790.
- L-Valine => L-Valyl-tRNA(Val). ATP + L-Valine + tRNA(Val) <=> AMP + Diphosphate + L-Valyl-tRNA(Val) (R03665, EC 6.1.1.9). Catalysed by valyl-tRNA synthetase: QT11_C0001G0451.
- L-Aspartate => L-Aspartyl-tRNA(Asp). tRNA(Asp) + L-Aspartate + ATP <=> L-Aspartyl-tRNA(Asp) + Diphosphate + AMP (R05577, EC 6.1.1.23). Catalysed by nondiscriminating aspartyl-tRNA synthetase: QT11_C0001G1016.
- L-Glutamate => L-Glutamyl-tRNA(Glu). tRNA(Glu) + L-Glutamate + ATP <=> L-Glutamyl-tRNA(Glu) + Diphosphate + AMP (R05578, EC 6.1.1.17). Catalysed by glutamyl-tRNA synthetase: QT11_C0001G0889.
- L-Serine => L-Seryl-tRNA(Sec). ATP + L-Serine + tRNA(Sec) <=> AMP + Diphosphate + L-Seryl-tRNA(Sec) (R08218, EC 6.1.1.11). Catalysed by seryl-tRNA synthetase: QT11_C0001G0324.

Other genes on the map:
- QT11_C00011159: tRNA-Ile [K14227]
- QT11_C00011149: tRNA-Trp [K14235]

This pathway is Aminoacyl-tRNA biosynthesis - Archaeon GW2011_AR20.
KEGG pathway arg00970
Class: Genetic Information Processing > Translation
